Pathway: Quorum sensing - Gemella morbillorum
KEGG pathway gmo02024
Organism: Gemella morbillorum (Prokaryotes > Bacteria > Bacilli > Gemella)
Derived from the reference map by orthology, which does not show that the pathway is active here.
Class: Cellular Processes > Cellular community - prokaryotes

Quorum sensing (QS) is a regulatory system that allows bacteria to share information about cell density and adjust gene expression accordingly. All QS bacteria produce and release chemical signal molecules called autoinducers (AIs) that increase in concentration as a function of cell density. The most commonly studied AIs belong to one of the following three categories: acylated homoserine lactones, also referred to as AI-1, used by Gram-negative bacteria; peptide signals, used by Gram-positive bacteria; and AI-2, used by both Gram-negative and Gram-positive bacteria. QS can be divided into at least 4 steps: production of AIs by the bacterial cell; release of AIs, either actively or passively, into the surrounding environment; recognition of AIs by specific receptors; and leading to changes in gene regulation once they exceed a threshold concentration. The processes controlled by QS include virulence, competence, conjugation, antibiotic production, motility, sporulation, and biofilm formation.

## Interactions and regulation (reference wiring, genes placed by orthology)
  Key: -> activation, -| inhibition, => induced expression, =| repressed expression, --- binding, -+- dissociation, ..> indirect effect, -/- lost interaction, ... state change.
  luxS is linked to R-THMF (relation type not given)

## Genes
  luxS (NCTC11323_00593): S-ribosylhomocysteine lyase [K07173; EC 4.4.1.21]
  arlR_3 (NCTC11323_01496): Response regulator ArlR [K14983]
  appA_1 (NCTC11323_00049): Oligopeptide-binding protein AppA precursor [K02035]
  appA_2 (NCTC11323_00050): Oligopeptide-binding protein AppA precursor [K02035]
  oppB (NCTC11323_00047): Oligopeptide transport system permease protein oppB [K02033]
  gsiD (NCTC11323_00048): Glutathione transport system permease protein gsiD [K02034]
  gsiA_1 (NCTC11323_00045): Glutathione import ATP-binding protein GsiA [K02031]
  yidC_1 (NCTC11323_00528): Membrane protein YidC [K03217]
  yidC_2 (NCTC11323_01325): Membrane protein YidC [K03217]
  secDF (NCTC11323_01069): bifunctional preprotein translocase subunit SecD/SecF [K12257]
  NCTC11323_00969: preprotein translocase subunit SecE [K03073]
  NCTC11323_01154: preprotein translocase subunit SecG [K03075]
  secY (NCTC11323_01579): preprotein translocase subunit SecY [K03076]
  yajC (NCTC11323_00590): preprotein translocase subunit YajC [K03210]
  secA (NCTC11323_00798): preprotein translocase subunit SecA [K03070; EC 7.4.2.8]
  ftsY (NCTC11323_00582): Cell division protein FtsY homolog [K03110]
  ffh (NCTC11323_00874): Fifty-four homolog [K03106; EC 3.6.5.4]
